Protein homeostasis > proteolysis > metallopeptidase activities > aminopeptidase activities > M18-class aspartyl aminopeptidase (DAP)
Anthoceros agrestis, MapMan bin assignment (PLAZA 5.0)

Identifier: 19.4.5.6.4
Parent bin: Protein homeostasis > proteolysis > metallopeptidase activities > aminopeptidase activities

Genes assigned to this bin (3):
- AagrBONN_evm.TU.Sc2ySwM_344.1301
- AagrBONN_evm.TU.Sc2ySwM_344.3293
- AagrBONN_evm.TU.Sc2ySwM_344.3297
